Organism: Oryza sativa ssp. japonica
Source: MapMan bin assignment (PLAZA 5.0)

Genes assigned to this bin (1):
- LOC4336765 (protein DMR6-LIKE OXYGENASE 1)

MapMan bin: Phytohormone action > salicylic acid > conjugation and degradation > salicylic acid 3-hydroxylase (DLO)
Identifier: 11.8.3.4
Parent bin: Phytohormone action > salicylic acid > conjugation and degradation
